S-adenosyl-L-methionine biosynthesis in Roseobacter ponti

Class: Amino-acid biosynthesis. Proteins placed by automatic annotation (unreviewed entries).

Sub-pathway: S-adenosyl-L-methionine from L-methionine
Step 1 of 1: methionine adenosyltransferase (EC 2.5.1.6). Genes: metK (G3256_13620, A0A858SWY2)
  L-methionine + ATP + H2O = S-adenosyl-L-methionine + phosphate + diphosphate [RHEA:21080]
